stearate biosynthesis II (bacteria and plants)

Organism: Brassica oleracea var. oleracea
Source: Boleracea_oleraceaCyc enzyme list, placed on PMN pathways by enzyme name (computationally predicted pathway/genome database)

Identifier: PWY-5989
Synonyms: stearic acid biosynthesis
Pathway class: Stearate Biosynthesis
Part of: superpathway of fatty acid biosynthesis II (plant)
Linked pathways: a palmitoyl-[acp] -> palmitate biosynthesis II (bacteria and plants); palmitate -> palmitate biosynthesis II (bacteria and plants)
Evidence in the reference record: computational

Summary (from the reference record of this pathway):
Stearate is a saturated fatty acid that occurs in many animal and vegetable fats and oils. It is an important constituent of milk fats, lard, and cocoa and shea butters. Stearate was first described by Michel Eugene Chevreul in 1823, and its name comes from Greek for "hard fat", reflecting the fact that stearate forms a waxy solid. In plants elongation to stearate appears to continue via [acp]-bound intermediates, and stearoyl-[acp] has been detected in many species [PMID 4831331]. The elongation from palmitoyl-[acp] to stearoyl-[acp] is catalyzed by KASII (beta-ketoacyl-[acp] synthase II). Stearoyl-[acp] can be hydrolyzed by acyl-ACP thioesterase enzymes, in which case the free fatty acids are exported to the cytosol [PMID 7734968]. A second route involves acyl-ACP desaturase enzymes, which introduce a double bond in the 9 position of stearoyl-[acp] to generate oleoyl-[acp] (see oleate biosynthesis I (plants)). Since the activity of the desaturase enzymes is often very high, oleate is often the main product of intraplastidial fatty acid synthesis [PMID 8652653].

Reactions in order:
1. a palmitoyl-[acp] + malonyl-CoA + H+ => a 3-oxooctadecanoyl-[acp] + CO2 + coenzyme A (EC 2.3.1.41; RXN-9632)
   no enzyme is linked to this step in the database
2. a 3-oxooctadecanoyl-[acp] + NADPH + H+ => a (3R)-3-hydroxyoctadecanoyl-[acp] + NADP+ (EC 1.1.1.100; RXN-9633)
   no enzyme is linked to this step in the database
3. a (3R)-3-hydroxyoctadecanoyl-[acp] => a (2E)-octadec-2-enoyl-[acp] + H2O (EC 4.2.1.59; RXN-9634)
   no enzyme is linked to this step in the database
4. a (2E)-octadec-2-enoyl-[acp] + NADH + H+ => a stearoyl-[acp] + NAD+ (EC 1.3.1.9; RXN-9635)
   enzyme: trans-octadec-2-enoyl-[acyl-carrier-protein] reductase, encoded by Bo7g026690
5. a stearoyl-[acp] + H2O => stearate + a soluble [acyl-carrier protein] + H+ (EC 3.1.2.14; RXN-9548)
   no enzyme is linked to this step in the database
6. stearate + coenzyme A + ATP => stearoyl-CoA + AMP + diphosphate (EC 6.2.1.3; RXN-16380)
   no enzyme is linked to this step in the database

Genes (1): Bo7g026690
